# Lysine biosynthesis - Nitrosomonas eutropha
KEGG pathway net00300
Organism: Nitrosomonas eutropha (Prokaryotes > Bacteria > Betaproteobacteria > Nitrosomonas)
The steps and any description are KEGG's general ones. This genome's genes are matched to them by orthology.
Class: Metabolism > Amino acid metabolism

Lysine biosynthesis, succinyl-DAP pathway, aspartate => lysine (module M00016, complete in this genome)
1. L-Aspartate => 4-Phospho-L-aspartate. ATP + L-Aspartate <=> ADP + 4-Phospho-L-aspartate (R00480, EC 2.7.2.4). Catalysed by aspartate kinase: Neut_2084.
2. 4-Phospho-L-aspartate => L-Aspartate 4-semialdehyde. L-Aspartate 4-semialdehyde + Orthophosphate + NADP+ <=> 4-Phospho-L-aspartate + NADPH + H+ (R02291, EC 1.2.1.11). Catalysed by aspartate-semialdehyde dehydrogenase: Neut_1148.
3. L-Aspartate 4-semialdehyde => (2S,4S)-4-Hydroxy-2,3,4,5-tetrahydrodipicolinate. L-Aspartate 4-semialdehyde + Pyruvate <=> (2S,4S)-4-Hydroxy-2,3,4,5-tetrahydrodipicolinate + H2O (R10147, EC 4.3.3.7). Catalysed by 4-hydroxy-tetrahydrodipicolinate synthase: Neut_0733.
4. (2S,4S)-4-Hydroxy-2,3,4,5-tetrahydrodipicolinate => 2,3,4,5-Tetrahydrodipicolinate. 2,3,4,5-Tetrahydrodipicolinate + NAD+ + H2O <=> (2S,4S)-4-Hydroxy-2,3,4,5-tetrahydrodipicolinate + NADH + H+ (R04198, EC 1.17.1.8). Catalysed by 4-hydroxy-tetrahydrodipicolinate reductase: Neut_1940. Alternatively: 2,3,4,5-Tetrahydrodipicolinate + NADP+ + H2O <=> (2S,4S)-4-Hydroxy-2,3,4,5-tetrahydrodipicolinate + NADPH + H+ (R04199, EC 1.17.1.8). Catalysed by 4-hydroxy-tetrahydrodipicolinate reductase: Neut_1940.
5. 2,3,4,5-Tetrahydrodipicolinate => N-Succinyl-2-L-amino-6-oxoheptanedioate. Succinyl-CoA + 2,3,4,5-Tetrahydrodipicolinate + H2O <=> CoA + N-Succinyl-2-L-amino-6-oxoheptanedioate (R04365, EC 2.3.1.117). Catalysed by 2,3,4,5-tetrahydropyridine-2,6-dicarboxylate N-succinyltransferase: Neut_0229.
6. N-Succinyl-2-L-amino-6-oxoheptanedioate <=> N-Succinyl-LL-2,6-diaminoheptanedioate. N-Succinyl-LL-2,6-diaminoheptanedioate + 2-Oxoglutarate <=> N-Succinyl-2-L-amino-6-oxoheptanedioate + L-Glutamate (R04475, EC 2.6.1.17). Catalysed by acetylornithine/N-succinyldiaminopimelate aminotransferase: Neut_2067; N-succinyldiaminopimelate aminotransferase: Neut_0228.
7. N-Succinyl-LL-2,6-diaminoheptanedioate => LL-2,6-Diaminoheptanedioate. N-Succinyl-LL-2,6-diaminoheptanedioate + H2O <=> Succinate + LL-2,6-Diaminoheptanedioate (R02734, EC 3.5.1.18). Catalysed by succinyl-diaminopimelate desuccinylase: Neut_2234.
8. LL-2,6-Diaminoheptanedioate <=> meso-2,6-Diaminoheptanedioate (R02735, EC 5.1.1.7). Catalysed by diaminopimelate epimerase: Neut_0505.
9. meso-2,6-Diaminoheptanedioate => L-Lysine. meso-2,6-Diaminoheptanedioate <=> L-Lysine + CO2 (R00451, EC 4.1.1.20). Catalysed by diaminopimelate decarboxylase: Neut_0404, Neut_1418.

Further reactions
  meso-2,6-Diaminoheptanedioate => UDP-N-acetylmuramoyl-L-alanyl-gamma-D-glutamyl-meso-2,6-diaminopimelate. ATP + UDP-N-acetylmuramoyl-L-alanyl-D-glutamate + meso-2,6-Diaminoheptanedioate <=> ADP + Orthophosphate + UDP-N-acetylmuramoyl-L-alanyl-gamma-D-glutamyl-meso-2,6-diaminopimelate (R02788, EC 6.3.2.13). Catalysed by UDP-N-acetylmuramoyl-L-alanyl-D-glutamate--2,6-diaminopimelate ligase: Neut_0251.
  UDP-N-acetylmuramoyl-L-alanyl-gamma-D-glutamyl-meso-2,6-diaminopimelate => UDP-N-acetylmuramoyl-L-alanyl-D-glutamyl-6-carboxy-L-lysyl-D-alanyl-D-alanine. ATP + UDP-N-acetylmuramoyl-L-alanyl-gamma-D-glutamyl-meso-2,6-diaminopimelate + D-Alanyl-D-alanine <=> ADP + Orthophosphate + UDP-N-acetylmuramoyl-L-alanyl-D-glutamyl-6-carboxy-L-lysyl-D-alanyl-D-alanine (R04617, EC 6.3.2.10). Catalysed by UDP-N-acetylmuramoyl-tripeptide--D-alanyl-D-alanine ligase: Neut_0250, Neut_0907, Neut_0908.
  L-Homoserine <=> L-Aspartate 4-semialdehyde. L-Homoserine + NAD+ <=> L-Aspartate 4-semialdehyde + NADH + H+ (R01773, EC 1.1.1.3). Catalysed by homoserine dehydrogenase: Neut_0865.
  L-Homoserine <=> L-Aspartate 4-semialdehyde. L-Homoserine + NADP+ <=> L-Aspartate 4-semialdehyde + NADPH + H+ (R01775, EC 1.1.1.3). Catalysed by homoserine dehydrogenase: Neut_0865.

Modules complete in this genome
  Lysine biosynthesis, succinyl-DAP pathway, aspartate => lysine (M00016)
